Organism: Saccharopolyspora dendranthemae. Proteins placed by automatic annotation (unreviewed entries).

Member: coproporphyrinogen III oxidase (coproporphyrin-forming) (EC 1.3.3.15). Genes: FHU35_14317 (A0A561U3U2)
  coproporphyrinogen III + 3 O2 = coproporphyrin III + 3 H2O2 [RHEA:43436]
Member: coproporphyrin ferrochelatase (EC 4.99.1.9). Genes: cpfC (FHU35_12865, A0A561U946)
  Fe-coproporphyrin III + 2 H(+) = coproporphyrin III + Fe(2+) [RHEA:49572]

Pathway: protoheme biosynthesis (porphyrin-containing compound metabolism) in Saccharopolyspora dendranthemae.
